One subsystem of Path2Models BMID000000142080, a genome-scale metabolic model of Borrelia crocidurae (strain Achema): 11 reactions and 8 genes.
The model assigns no subsystems; reactions are grouped by the KEGG pathway of their KEGG reaction, so a group may be only a fragment of its pathway. Arrows are two-way because the pipeline did not curate directions.

1. D-fructose-1,6-bisphosphate D-glyceraldehyde-3-phosphate-lyase (glycerone-phosphate-forming), EC 4.1.2.13
   D-fructofuranose 1,6-bisphosphate(4-) ⇌ D-glyceraldehyde 3-phosphate + glycerone phosphate  (intracellular)
   Genes: Q7M_450

2. 2-Phospho-D-glycerate 2,3-phosphomutase, EC 5.4.2.1, 5.4.2.4
   3-phospho-D-glycerate ⇌ 2-phospho-D-glycerate  (intracellular)
   Genes: Q7M_667

3. 2-phospho-D-glycerate hydro-lyase (phosphoenolpyruvate-forming), EC 4.2.1.11
   H2O + phosphoenolpyruvate ⇌ 2-phospho-D-glycerate  (intracellular)
   Genes: Q7M_345

4. ATP:D-fructose-6-phosphate 1-phosphotransferase, EC 2.7.1.11
   H(+) + D-fructofuranose 1,6-bisphosphate(4-) + ADP ⇌ ATP + beta-D-fructofuranose 6-phosphate(2-)  (intracellular)
   Genes: Q7M_738

5. D-Fructose-1,6-bisphosphate 1-phosphohydrolase, EC 3.1.3.11
   H2O + D-fructofuranose 1,6-bisphosphate(4-) ⇌ beta-D-fructofuranose 6-phosphate(2-) + phosphate  (intracellular)
   Genes: Q7M_738

6. acetyl-CoA:phosphate acetyltransferase, EC 2.3.1.8
   CoA + acetyl phosphate(2-) ⇌ acetyl-CoA(4-) + phosphate  (intracellular)
   Genes: Q7M_597

7. ATP:acetate phosphotransferase, EC 2.7.2.1, 2.7.2.15
   acetyl phosphate(2-) + ADP ⇌ acetate + ATP  (intracellular)
   Genes: Q7M_630

8. ATP:pyruvate,water phosphotransferase, EC 2.7.9.2
   H2O + pyruvate + ATP ⇌ 2 H(+) + AMP + phosphoenolpyruvate + phosphate  (intracellular)
   Genes: Q7M_357

9. 5,10-Methylenetetrahydrofolate:glycine hydroxymethyltransferase, EC 2.1.2.1
   (6R)-5,10-methylenetetrahydrofolate + H2O + glycine ⇌ L-serine + (6S)-5,6,7,8-tetrahydrofolate  (intracellular)
   Genes: Q7M_610

10. 5,10-methylenetetrahydromethanopterin:glycine hydroxymethyltransferase, EC 2.1.2.-, 2.1.2.1
   H2O + glycine + 5,10-methylenetetrahydromethanopterin(3-) ⇌ L-serine + 5,6,7,8-tetrahydromethanopterin(3-)  (intracellular)
   Genes: Q7M_610

11. L-Serine:glyoxylate aminotransferase, EC 2.6.1.45
   L-serine + glyoxylate ⇌ glycine + 3-hydroxypyruvate  (intracellular)
   Genes: Q7M_610

Genes: Q7M_450, Q7M_345, Q7M_667, Q7M_738, Q7M_610, Q7M_597, Q7M_630, Q7M_357

Subsystem: Methane metabolism